KBase model GCF_000007345.1: Valine, leucine and isoleucine biosynthesis
Organism: Methanosarcina acetivorans C2A
9 reactions and 9 genes.
The model file names no subsystems; reactions are grouped by the subsystem or pathway that their identifiers have in BiGG, VMH, KEGG or MetaCyc, so a group may be only a fragment of its pathway.

1. (S)-2-Aceto-2-hydroxybutanoate:NADP+ oxidoreductase (isomerizing) (rxn03436_c0), EC 1.1.1.86, 5.4.99.3
   2-Aceto-2-hydroxybutanoate ⇌ (R)-3-Hydroxy-3-methyl-2-oxopentanoate  (cytosol)
   Genes: ilvC [MA_RS19745]

2. (R)-2,3-Dihydroxy-3-methylpentanoate:NADP+ oxidoreductase (isomerizing) (rxn03435_c0), EC 1.1.1.86
   NADP + 2,3-Dihydroxy-3-methylvalerate ⇌ NADPH + H+ + (R)-3-Hydroxy-3-methyl-2-oxopentanoate  (cytosol)
   Genes: ilvC [MA_RS19745]

3. L-Valine:pyruvate aminotransferase (rxn00904_c0), EC 2.6.1.66
   Pyruvate + L-Valine ⇌ L-Alanine + 3-Methyl-2-oxobutanoate  (cytosol)
   Genes: MA_RS03340

4. acetyl-CoA:3-methyl-2-oxobutanoate C-acetyltransferase (thioester-hydrolysing, carboxymethyl-forming) (rxn00902_c0), EC 2.3.3.13, 4.1.3.12
   H2O + Acetyl-CoA + 3-Methyl-2-oxobutanoate → CoA + H+ + 2-Isopropylmalate  (cytosol)
   Genes: MA_RS24085

5. 2-Isopropylmalate hydro-lyase (rxn02789_c0), EC 4.2.1.33
   2-Isopropylmalate ⇌ H2O + 2-Isopropylmaleate  (cytosol)
   Genes: (hacB [MA_RS06360] and MA_RS01085) or MA_RS07220 or (hacB [MA_RS06360] and MA_RS01085 and MA_RS07220)

6. 3-Isopropylmalate hydro-lyase (rxn02811_c0), EC 4.2.1.33
   3-Isopropylmalate ⇌ H2O + 2-Isopropylmaleate  (cytosol)
   Genes: (hacB [MA_RS06360] and MA_RS01085) or MA_RS07220 or (hacB [MA_RS06360] and MA_RS01085 and MA_RS07220)

7. 3-Isopropylmalate:NAD+ oxidoreductase (rxn03062_c0), EC 1.1.1.85
   NAD + 3-Isopropylmalate ⇌ NADH + H+ + 2-isopropyl-3-oxosuccinate  (cytosol)
   Genes: MA_RS22270 and MA_RS01080

8. (R)-2,3-Dihydroxy-3-methylpentanoate hydro-lyase (rxn03437_c0), EC 4.2.1.9
   2,3-Dihydroxy-3-methylvalerate → H2O + 3MOP  (cytosol)
   Genes: ilvD [MA_RS09370] and ilvD [MA_RS17605]

9. (R)-2,3-Dihydroxy-3-methylbutanoate:NADP+ oxidoreductase (isomerizing) (rxn03068_c0), EC 1.1.1.86
   NADP + 2,3-Dihydroxy-isovalerate ⇌ NADPH + H+ + 2-Oxo-3-hydroxyisovalerate  (cytosol)
   Genes: ilvC [MA_RS19745]